Pathway: ABC transporters - Nitrospirillum viridazoti
KEGG pathway nao02010
Organism: Nitrospirillum viridazoti (Prokaryotes > Bacteria > Alphaproteobacteria > Nitrospirillum)
The steps and any description are KEGG's general ones. This genome's genes are matched to them by orthology.
Class: Environmental Information Processing > Membrane transport

Interactions and regulation (reference wiring, genes placed by orthology):
* Sulfate/Thiosulfate is linked to the complex of Y958_03115 [cysA] + cysW + cysT (relation type not given).
* Orthophosphate is linked to the complex of Y958_11820 [pstB] + pstA + pstC + pstS (relation type not given).
* Lipopolysaccharide is linked to the complex of Y958_22725 [wzt]/Y958_28010 [wzt] + Y958_22720 [wzm]/Y958_28015 [wzm] (relation type not given).
* Alkanesulfonate is linked to the complex of Y958_14265 [ssuB]/Y958_18770 [ssuB]/Y958_25780 [ssuB] + ssuC/Y958_14260 [ssuC]/Y958_18775 [ssuC] + Y958_14255 [ssuA] group (Y958_14255 [ssuA], Y958_18355 [ssuA], Y958_18750 [ssuA], Y958_18785 [ssuA], Y958_25765 [ssuA]) (relation type not given).
* Octopine/Nopaline is linked to the complex of Y958_00985 [occP]/Y958_26905 [occP] + Y958_00995 [occQ]/Y958_26915 [occQ] + Y958_01000 [occM]/Y958_26910 [occM] + Y958_00990 [occT]/Y958_26920 [occT] (relation type not given).
* Molybdate is linked to the complex of modC + Y958_21415 [modB] + Y958_21410 [modA]/Y958_25430 [modA] (relation type not given).
* L-Amino acid is linked to Y958_00655 [aapJ] (relation type not given).
* Lipoprotein is linked to the complex of Y958_20125 [lolD] + Y958_20130 [lolC_E_F] (relation type not given).
* Putrescine is linked to the complex of Y958_08695 [potI] + Y958_08705 [potG] + Y958_08710 [potF] + Y958_08700 [potH] (relation type not given).
* Lipopolysaccharide is linked to the complex of lptB + lptG + lptF (relation type not given).
* Heme is linked to the complex of ccmA + ccmB + Y958_12800 [ccmC] (relation type not given).
* Maltose/Maltodextrin is linked to Y958_05770 [msmX] (relation type not given).
* Galactose oligosaccharide/Cyclomaltodextrin/Maltodextrin is linked to Y958_05770 [msmX] (relation type not given).
* L-Valine/L-Leucine/L-Isoleucine is linked to the complex of Y958_02600 [livF]/Y958_09705 [livF] + Y958_02605 [livG]/Y958_09700 [livG] + Y958_02590 [livM]/Y958_09695 [livM] + Y958_02595 [livH]/Y958_09690 [livH] + Y958_02610 [livK]/Y958_18100 [livK]/Y958_18105 [livK] (relation type not given).
* Melibiose/Raffinose/Isomaltotriose is linked to Y958_05770 [msmX] (relation type not given).
* Mannitol/D-Sorbitol is linked to Y958_05770 [msmX] (relation type not given).
* Urea is linked to the complex of urtE + urtD + urtC + urtB + urtA (relation type not given).
* Sucrose/Maltose/alpha,alpha-Trehalose is linked to Y958_05770 [msmX] (relation type not given).
* Oligopeptide is linked to Y958_11055 [oppA] (relation type not given).
* Cellobiose is linked to Y958_05770 [msmX] (relation type not given).
* alpha-1,5-L-Arabinobiose/alpha-1,5-L-Arabinotriose/alpha-1,5-L-Arabinotetraose is linked to Y958_05770 [msmX] (relation type not given).
* Chitobiose is linked to Y958_05770 [msmX] (relation type not given).
* Phospholipid is linked to the complex of Y958_08580 [mlaF]/Y958_16985 [mlaF] + Y958_08585 [mlaE]/Y958_16990 [mlaE] + Y958_04140 [mlaC]/Y958_22590 [mlaC] + mlaD/Y958_08575 [mlaD] (relation type not given).
* D-Glucose/D-Mannose is linked to Y958_05770 [msmX] (relation type not given).
* Adenosine/Inosine/Uridine is linked to the complex of Y958_05105 [bmpA]/Y958_13905 [bmpA]/Y958_21950 [bmpA] + Y958_13890 [nupC] + Y958_05100 [nupA]/Y958_13900 [nupA] + Y958_05095 [nupB]/Y958_13895 [nupB] (relation type not given).
* Zinc cation is linked to the complex of Y958_00475 [znuC] + Y958_00480 [znuB] + Y958_00470 [znuA] (relation type not given).
* D-Galactofuranose is linked to the complex of Y958_16085 [ytfQ] + Y958_16080 [ytfR] + Y958_16070 [ytfT]/Y958_16075 [ytfT] (relation type not given).

Genes:
* Y958_19940: ABC transporter permease [K23163]
* cysT (Y958_03125): sulfate ABC transporter permease subunit CysT [K02046]
* cysW (Y958_03120): sulfate ABC transporter permease subunit CysW [K02047]
* Y958_03115: sulfate ABC transporter ATP-binding protein [K02045; EC 7.3.2.3]
* Y958_14255: nitrate ABC transporter substrate-binding protein [K15553]
* Y958_18355: aliphatic sulfonate ABC transporter substrate-binding protein [K15553]
* Y958_18750: aliphatic sulfonate ABC transporter substrate-binding protein [K15553]
* Y958_18785: sulfonate ABC transporter substrate-binding protein [K15553]
* Y958_25765: sulfonate ABC transporter substrate-binding protein [K15553]
* Y958_14260: nitrate ABC transporter permease [K15554]
* Y958_18775: ABC transporter permease [K15554]
* ssuC (Y958_25775): alkanesulfonate transporter permease subunit [K15554]
* Y958_14265: ABC transporter [K15555; EC 7.6.2.14]
* Y958_18770: sulfonate ABC transporter ATP-binding protein [K15555; EC 7.6.2.14]
* Y958_25780: aliphatic sulfonate ABC transporter ATP-binding protein [K15555; EC 7.6.2.14]
* Y958_21410: molybdate ABC transporter substrate-binding protein [K02020]
* Y958_25430: ABC transporter substrate-binding protein [K02020]
* Y958_21415: molybdate ABC transporter permease [K02018]
* modC (Y958_21420): molybdenum ABC transporter ATP-binding protein [K02017; EC 7.3.2.5]
* Y958_08710: polyamine ABC transporter substrate-binding protein [K11073]
* Y958_08695: putrescine ABC transporter permease PotI [K11074]
* Y958_08700: putrescine ABC transporter permease PotH [K11075]
* Y958_08705: polyamine ABC transporter ATP-binding protein [K11076; EC 7.6.2.16]
* Y958_05770: glycerol-3-phosphate ABC transporter ATP-binding protein [K10112; EC 7.5.2.-]
* Y958_04140: toluene tolerance protein [K07323]
* Y958_22590: hopanoid biosynthesis protein HpnM [K07323]
* Y958_08575: MCE family protein [K02067]
* mlaD (Y958_14010): outer membrane lipid asymmetry maintenance protein MlaD [K02067]
* Y958_08585: ABC transporter permease [K02066]
* Y958_16990: ABC transporter permease [K02066]
* Y958_08580: ABC transporter ATP-binding protein [K02065]
* Y958_16985: ABC transporter ATP-binding protein [K02065]
* Y958_05105: BMP family ABC transporter substrate-binding protein [K07335]
* Y958_13905: BMP family ABC transporter substrate-binding protein [K07335]
* Y958_21950: BMP family ABC transporter substrate-binding protein [K07335]
* Y958_05095: ABC transporter permease [K23535]
* Y958_13895: sugar ABC transporter permease [K23535]
* Y958_13890: sugar ABC transporter permease [K23536]
* Y958_05100: ABC transporter ATP-binding protein [K23537]
* Y958_13900: heme ABC transporter ATP-binding protein [K23537]
* Y958_16085: sugar ABC transporter substrate-binding protein [K23508]
* Y958_16070: sugar ABC transporter permease YjfF [K23509]
* Y958_16075: sugar ABC transporter permease [K23509]
* Y958_16080: sugar ABC transporter ATP-binding protein [K10820; EC 7.5.2.9]
* pstS (Y958_11835): phosphate ABC transporter substrate-binding protein PstS [K02040]
* pstC (Y958_11830): phosphate ABC transporter permease subunit PstC [K02037]
* pstA (Y958_11825): phosphate ABC transporter, permease protein PstA [K02038]
* Y958_11820: phosphate ABC transporter ATP-binding protein [K02036; EC 7.3.2.1]
* Y958_00990: hypothetical protein [K10018]
* Y958_26920: ABC transporter substrate-binding protein [K10018]
* Y958_01000: ABC transporter permease [K10019]
* Y958_26910: ABC transporter permease [K10019]
* Y958_00995: ABC transporter permease [K10020]
* Y958_26915: ABC transporter permease [K10020]
* Y958_00985: histidine/lysine/arginine/ornithine ABC transporter ATP-binding protein [K10021; EC 7.4.2.1]
* Y958_26905: histidine/lysine/arginine/ornithine ABC transporter ATP-binding protein [K10021; EC 7.4.2.1]
* Y958_00655: amino acid ABC transporter substrate-binding protein [K09969]
* Y958_02610: ABC transporter permease [K01999]
* Y958_18100: branched chain amino acid ABC transporter substrate-binding protein [K01999]
* Y958_18105: branched chain amino acid ABC transporter substrate-binding protein [K01999]
* Y958_02595: branched-chain amino acid ABC transporter permease [K01997]
* Y958_09690: branched-chain amino acid ABC transporter permease LivH [K01997]
* Y958_02590: branched-chain amino acid ABC transporter permease [K01998]
* Y958_09695: branched-chain amino acid ABC transporter permease [K01998]
* Y958_02605: ABC transporter ATP-binding protein [K01995]
* Y958_09700: ABC transporter ATP-binding protein [K01995]
* Y958_02600: ABC transporter ATP-binding protein [K01996]
* Y958_09705: ABC transporter ATP-binding protein [K01996]
* urtA (Y958_23650): urea ABC transporter substrate-binding protein [K11959]
* urtB (Y958_23655): urea ABC transporter permease subunit UrtB [K11960]
* urtC (Y958_23660): urea ABC transporter permease subunit UrtC [K11961]
* urtD (Y958_23665): urea ABC transporter ATP-binding protein UrtD [K11962]
* urtE (Y958_23670): urea ABC transporter ATP-binding subunit UrtE [K11963]
* Y958_11055: peptide ABC transporter substrate-binding protein [K15580]
* Y958_00470: zinc ABC transporter substrate-binding protein [K09815]
* Y958_00480: zinc ABC transporter permease [K09816]
* Y958_00475: zinc ABC transporter ATP-binding protein [K09817; EC 7.2.2.20]
* Y958_22720: phosphate ABC transporter permease [K09690]
* Y958_28015: sugar ABC transporter permease [K09690]
* Y958_22725: hypothetical protein [K09691; EC 7.5.2.14]
* Y958_28010: ABC transporter ATP-binding protein [K09691; EC 7.5.2.14]
* Y958_20130: lipoprotein-releasing system transmembrane subunit LolC [K09808]
* Y958_20125: ABC transporter [K09810; EC 7.6.2.-]
* ccmD (Y958_12795): heme exporter protein CcmD [K02196]
* Y958_12800: heme transporter HemC [K02195]
* ccmB (Y958_12815): heme exporter protein CcmB [K02194]
* ccmA (Y958_12820): heme ABC exporter ATP-binding protein CcmA [K02193; EC 7.6.2.5]
* lptF (Y958_18215): LPS export ABC transporter permease LptF [K07091]
* lptF (Y958_26675): LPS export ABC transporter permease LptF [K07091]
* lptG (Y958_18210): LPS export ABC transporter permease LptG [K11720]
* lptG (Y958_26670): LPS export ABC transporter permease LptG [K11720]
* lptB (Y958_01605): ABC transporter ATP-binding protein [K06861; EC 7.5.2.5]
* Y958_24945: hypothetical protein [K19341]
* Y958_24950: ABC transporter ATP-binding protein [K19340]
* Y958_02365: hypothetical protein [K09811]
* ftsE (Y958_11090): cell division ATP-binding protein FtsE [K09812]
* Y958_19725: ABC transporter permease [K11085; EC 7.5.2.6]
* Y958_23345: peptidase C39 [K11004]
* Y958_00845: metal ABC transporter permease [K24821]
* Y958_06860: macrolide ABC transporter permease/ATP-binding protein MacB [K05685; EC 7.6.2.-]
* Y958_26300: ABC transporter ATP-binding protein [K06159]
* Y958_15655: ABC transporter permease [K02471]
